UDP-N-acetyl-alpha-D-glucosamine biosynthesis in Nothocercus julius

Class: Nucleotide-sugar biosynthesis. Proteins placed by automatic annotation (unreviewed entries).

Sub-pathway: N-acetyl-alpha-D-glucosamine 1-phosphate from alpha-D-glucosamine 6-phosphate (route I)
Step 1 of 2: glucosamine-phosphate N-acetyltransferase (EC 2.3.1.4). Genes: Gnpnat1 (NOTJUL_R07514, A0A7K7W6V1)
  D-glucosamine 6-phosphate + acetyl-CoA = N-acetyl-D-glucosamine 6-phosphate + CoA + H(+) [RHEA:10292]
Step 2 of 2: phosphoacetylglucosamine mutase (EC 5.4.2.3). Genes: Pgm3 (NOTJUL_R01779, A0A7K7VV79)
  N-acetyl-alpha-D-glucosamine 1-phosphate = N-acetyl-D-glucosamine 6-phosphate [RHEA:23804]

Sub-pathway: alpha-D-glucosamine 6-phosphate from D-fructose 6-phosphate
Step 1 of 1: glutamine--fructose-6-phosphate transaminase (isomerizing) (EC 2.6.1.16). Genes: Gfpt2 (NOTJUL_R09990, A0A7K7VXV7), Gfpt1 (NOTJUL_R13833, A0A7K7WRV6)
  D-fructose 6-phosphate + L-glutamine = D-glucosamine 6-phosphate + L-glutamate [RHEA:13237]
